Lipid A biosynthesis in Casimicrobium huifangae SJ-1

Genome GCF_009746125.1 (Betaproteobacteria); 9 of 9 orthologous groups present.

- LpxA, Acyl-[acyl carrier protein]--UDP-N-acetylglucosamine O-acyltransferase (COG1043; EC 2.3.1.129): FKL89_RS08265 (WP_156862308.1, 263 aa)
  a (3R)-hydroxyacyl-[ACP] + UDP-N-acetyl-alpha-D-glucosamine = a UDP-3-O-[(3R)-3-hydroxyacyl]-N-acetyl-alpha-D-glucosamine + holo-[ACP]
- LpxC, UDP-3-O-acyl-N-acetylglucosamine deacetylase (COG0774; EC 3.5.1.108): FKL89_RS04480 (WP_156861635.1, 285 aa)
  a UDP-3-O-[(3R)-3-hydroxyacyl]-N-acetyl-alpha-D-glucosamine + H2O = a UDP-3-O-[(3R)-3-hydroxyacyl]-alpha-D-glucosamine + acetate
- LpxD, UDP-3-O-[3-hydroxymyristoyl] glucosamine N-acyltransferase (COG1044; EC 2.3.1.191): FKL89_RS08255 (WP_156862306.1, 335 aa)
  a UDP-3-O-[(3R)-3-hydroxyacyl]-alpha-D-glucosamine + a (3R)-hydroxyacyl-[ACP] = a UDP-2-N,3-O-bis[(3R)-3-hydroxyacyl]-alpha-D-glucosamine + holo-[ACP] + H(+)
- LpxB, Lipid A disaccharide synthetase (COG0763; EC 2.4.1.182): FKL89_RS08270 (WP_156862309.1, 389 aa)
  a lipid X + a UDP-2-N,3-O-bis[(3R)-3-hydroxyacyl]-alpha-D-glucosamine = a lipid A disaccharide + UDP + H(+)
- LpxK, Tetraacyldisaccharide-1-P 4'-kinase (Lipid A 4'-kinase) (COG1663; EC 2.7.1.130): FKL89_RS08400 (WP_156862331.1, 373 aa)
  a lipid A disaccharide + ATP = a lipid IVA + ADP + H(+)
- KdsA, 3-deoxy-D-manno-octulosonic acid (KDO) 8-phosphate synthase (COG2877; EC 2.5.1.55): FKL89_RS10825 (WP_156862766.1, 285 aa)
  D-arabinose 5-phosphate + phosphoenolpyruvate + H2O = 3-deoxy-alpha-D-manno-2-octulosonate-8-phosphate + phosphate
- KdsB, CMP-2-keto-3-deoxyoctulosonic acid synthetase (COG1212; EC 2.7.7.38): FKL89_RS08410 (WP_156862332.1, 253 aa)
  3-deoxy-alpha-D-manno-oct-2-ulosonate + CTP = CMP-3-deoxy-beta-D-manno-octulosonate + diphosphate
- KdtA, 3-deoxy-D-manno-octulosonic-acid transferase (COG1519; EC 2.4.99.12;EC 2.4.99.13): FKL89_RS17425 (WP_156864003.1, 420 aa)
  a lipid IVA + CMP-3-deoxy-beta-D-manno-octulosonate = an alpha-Kdo-(2->6)-lipid IVA + CMP + H(+); an alpha-Kdo-(2->6)-lipid IVA + CMP-3-deoxy-beta-D-manno-octulosonate = an alpha-Kdo-(2->4)-alpha-Kdo-(2->6)-lipid IVA + CMP + H(+)
- LpxP, Palmitoleoyl-ACP: Kdo2-lipid-IV acyltransferase (COG1560; EC 2.3.1.242): FKL89_RS02785 (WP_156861199.1, 289 aa), FKL89_RS02790 (WP_156861200.1, 304 aa)
  (9Z)-hexadecenoyl-[ACP] + alpha-Kdo-(2->4)-alpha-Kdo-(2->6)-lipid IVA (E. coli) = (9Z)-hexadecenoyl-(Kdo)2-lipid IVA (E. coli) + holo-[ACP]
